Organism: Vibrio halioticoli NBRC 102217. Proteins placed by automatic annotation (unreviewed entries).

Member: aconitate hydratase (EC 4.2.1.3); 2-methylisocitrate dehydratase (EC 4.2.1.99). Genes: acnB (VHA01S_050_00200, V5FFY3)
  citrate = D-threo-isocitrate [RHEA:10336]
  (2S,3R)-3-hydroxybutane-1,2,3-tricarboxylate = 2-methyl-cis-aconitate + H2O [RHEA:17941]

Pathway: propanoate degradation (organic acid metabolism) in Vibrio halioticoli NBRC 102217.
